Organism: Megasphaera micronuciformis F0359. Proteins placed by automatic annotation (unreviewed entries).

Sub-pathway: FMN from riboflavin (ATP route)
Step 1 of 1: riboflavin kinase (EC 2.7.1.26); FAD synthase (EC 2.7.7.2). Genes: ribF (HMPREF9429_01013, E2ZCR0)
  riboflavin + ATP = FMN + ADP + H(+) [RHEA:14357]
  FMN + ATP + H(+) = FAD + diphosphate [RHEA:17237]

Pathway: FMN biosynthesis (cofactor biosynthesis) in Megasphaera micronuciformis F0359.
